Entner-Doudoroff pathway in Pseudoalteromonas porphyrae

Class: Carbohydrate metabolism. Proteins placed by automatic annotation (unreviewed entries).

Member: phosphogluconate dehydratase (EC 4.2.1.12). Genes: edd (ADS77_03675, A0A0N0M1R0)
  6-phospho-D-gluconate = 2-dehydro-3-deoxy-6-phospho-D-gluconate + H2O [RHEA:17277]
